Organism: Ceratitis capitata. Proteins placed by automatic annotation (unreviewed entries).

Sub-pathway: acetoacetate and fumarate from L-phenylalanine
Step 1 of 6: phenylalanine 4-monooxygenase (EC 1.14.16.1). Genes: PH4H (W8BF18)
  (6R)-L-erythro-5,6,7,8-tetrahydrobiopterin + L-phenylalanine + O2 = (4aS,6R)-4a-hydroxy-L-erythro-5,6,7,8-tetrahydrobiopterin + L-tyrosine [RHEA:20273]
Step 2 of 6: tyrosine transaminase (EC 2.6.1.5); aromatic-amino-acid transaminase (EC 2.6.1.57). Genes: ATTY (W8AWH6)
  L-tyrosine + 2-oxoglutarate = 3-(4-hydroxyphenyl)pyruvate + L-glutamate [RHEA:15093]
Step 4 of 6: homogentisate 1,2-dioxygenase (EC 1.13.11.5). Genes: HGD (W8CBB3)
  homogentisate + O2 = 4-maleylacetoacetate + H(+) [RHEA:15449]
Step 5 of 6: maleylacetoacetate isomerase (EC 5.2.1.2); glutathione transferase (EC 2.5.1.18). Genes: MAAI2 (W8B035), CCAP1982_LOCUS3784 (A0A811U9Q6), CCAP1982_LOCUS3783 (A0A811UAT6)
  4-maleylacetoacetate = 4-fumarylacetoacetate [RHEA:14817]
  RX + glutathione = an S-substituted glutathione + a halide anion + H(+) [RHEA:16437]
Step 6 of 6: fumarylacetoacetase (EC 3.7.1.2). Genes: FAAA (W8C513), CCAP1982_LOCUS11180 (A0A811UZZ0)
  4-fumarylacetoacetate + H2O = acetoacetate + fumarate + H(+) [RHEA:10244]

Not placed at a step:
Other members. Genes: HGD (W8BR68), CCAP1982_LOCUS3784 (A0A811U890), CCAP1982_LOCUS5657 (A0A811UG70), CCAP1982_LOCUS10936 (A0A811UXP0)

Pathway: L-phenylalanine degradation (amino-acid degradation) in Ceratitis capitata.
